Pathway: Citrate cycle (TCA cycle) - Trueperella pecoris
KEGG pathway tpec00020
Organism: Trueperella pecoris (Prokaryotes > Bacteria > Actinomycetota > Trueperella)
The steps and any description are KEGG's general ones. This genome's genes are matched to them by orthology.
Class: Metabolism > Carbohydrate metabolism

The citrate cycle (TCA cycle, Krebs cycle) is an important aerobic pathway for the final steps of the oxidation of carbohydrates and fatty acids. The cycle starts with acetyl-CoA, the activated form of acetate, derived from glycolysis and pyruvate oxidation for carbohydrates and from beta oxidation of fatty acids. The two-carbon acetyl group in acetyl-CoA is transferred to the four-carbon compound of oxaloacetate to form the six-carbon compound of citrate. In a series of reactions two carbons in citrate are oxidized to CO2 and the reaction pathway supplies NADH for use in the oxidative phosphorylation and other metabolic processes. The pathway also supplies important precursor metabolites including 2-oxoglutarate. At the end of the cycle the remaining four-carbon part is transformed back to oxaloacetate. According to the genome sequence data, many organisms seem to lack genes for the full cycle, but contain genes for specific segments.

Citrate cycle (TCA cycle, Krebs cycle) (module M00009, complete in this genome):
Step 1: Acetyl-CoA + Oxaloacetate <=> Citrate. Citrate + CoA <=> Acetyl-CoA + H2O + Oxaloacetate (R00351, EC 2.3.3.1). Catalysed by citrate synthase: HLG82_01735.
Step 2: Citrate <=> Isocitrate. Citrate <=> cis-Aconitate + H2O (R01325, EC 4.2.1.3). Catalysed by aconitate hydratase: acnA (HLG82_05240). Then: Isocitrate <=> cis-Aconitate + H2O (R01900, EC 4.2.1.3). Catalysed by aconitate hydratase: acnA. Alternatively: Citrate <=> Isocitrate (R01324, EC 4.2.1.3). Catalysed by aconitate hydratase: acnA.
Step 3: Isocitrate => 2-Oxoglutarate. Isocitrate + NADP+ <=> Oxalosuccinate + NADPH + H+ (R01899, EC 1.1.1.42). Catalysed by isocitrate dehydrogenase: HLG82_01630. Then: Oxalosuccinate <=> 2-Oxoglutarate + CO2 (R00268, EC 1.1.1.42). Catalysed by isocitrate dehydrogenase: HLG82_01630. Alternatively: Isocitrate + NADP+ <=> 2-Oxoglutarate + CO2 + NADPH + H+ (R00267, EC 1.1.1.42). Catalysed by isocitrate dehydrogenase: HLG82_01630.
Step 4: 2-Oxoglutarate + Enzyme N6-(lipoyl)lysine => [Dihydrolipoyllysine-residue succinyltransferase] S-succinyldihydrolipoyllysine. 2-Oxoglutarate + Thiamin diphosphate <=> 3-Carboxy-1-hydroxypropyl-ThPP + CO2 (R00621, EC 1.2.4.2). Catalysed by multifunctional 2-oxoglutarate metabolism enzyme: HLG82_07295. Then: 3-Carboxy-1-hydroxypropyl-ThPP + Enzyme N6-(lipoyl)lysine <=> [Dihydrolipoyllysine-residue succinyltransferase] S-succinyldihydrolipoyllysine + Thiamin diphosphate (R03316, EC 1.2.4.2). Catalysed by multifunctional 2-oxoglutarate metabolism enzyme: HLG82_07295. Alternatively: 2-Oxoglutarate + Enzyme N6-(lipoyl)lysine <=> [Dihydrolipoyllysine-residue succinyltransferase] S-succinyldihydrolipoyllysine + CO2 (R01700, EC 1.2.4.2). Catalysed by multifunctional 2-oxoglutarate metabolism enzyme: HLG82_07295.
Step 5: [Dihydrolipoyllysine-residue succinyltransferase] S-succinyldihydrolipoyllysine <=> Succinyl-CoA + Enzyme N6-(dihydrolipoyl)lysine. Succinyl-CoA + Enzyme N6-(dihydrolipoyl)lysine <=> CoA + [Dihydrolipoyllysine-residue succinyltransferase] S-succinyldihydrolipoyllysine (R02570, EC 2.3.1.61). Catalysed by multifunctional 2-oxoglutarate metabolism enzyme: HLG82_07295.
Step 6: Enzyme N6-(dihydrolipoyl)lysine <=> Enzyme N6-(lipoyl)lysine. Enzyme N6-(dihydrolipoyl)lysine + NAD+ <=> Enzyme N6-(lipoyl)lysine + NADH + H+ (R07618, EC 1.8.1.4). Catalysed by dihydrolipoyl dehydrogenase: lpdA (HLG82_05445).
Step 7: Succinyl-CoA <=> Succinate. ATP + Succinate + CoA <=> ADP + Orthophosphate + Succinyl-CoA (R00405, EC 6.2.1.5). Catalysed by succinyl-CoA synthetase alpha subunit: sucD (HLG82_02630); succinyl-CoA synthetase beta subunit: sucC (HLG82_02625).
Step 8: Succinate <=> Fumarate. Quinone + Succinate <=> Hydroquinone + Fumarate (R02164, EC 1.3.5.1). Catalysed by succinate dehydrogenase flavoprotein subunit: HLG82_02455, HLG82_06930; succinate dehydrogenase iron-sulfur subunit: HLG82_02460, HLG82_06925; succinate dehydrogenase cytochrome b subunit: HLG82_02450, HLG82_06935.
Step 9: Fumarate <=> (S)-Malate. (S)-Malate <=> Fumarate + H2O (R01082, EC 4.2.1.2). Catalysed by fumarate hydratase, class I: HLG82_03820; fumarate hydratase, class II: HLG82_02555.
Step 10: (S)-Malate <=> Oxaloacetate. (S)-Malate + NAD+ <=> Oxaloacetate + NADH + H+ (R00342, EC 1.1.1.37). Catalysed by malate dehydrogenase: HLG82_02670.

Pyruvate oxidation, pyruvate => acetyl-CoA (module M00307, complete in this genome):
Step 1: Pyruvate + Thiamin diphosphate => 2-(alpha-Hydroxyethyl)thiamine diphosphate. Pyruvate + Thiamin diphosphate <=> 2-(alpha-Hydroxyethyl)thiamine diphosphate + CO2 (R00014, EC 1.2.4.1). Catalysed by pyruvate dehydrogenase E1 component: aceE (HLG82_05575).
Step 2: 2-(alpha-Hydroxyethyl)thiamine diphosphate + Enzyme N6-(lipoyl)lysine <=> [Dihydrolipoyllysine-residue acetyltransferase] S-acetyldihydrolipoyllysine + Thiamin diphosphate (R03270, EC 1.2.4.1). Catalysed by pyruvate dehydrogenase E1 component: aceE.
Step 3: [Dihydrolipoyllysine-residue acetyltransferase] S-acetyldihydrolipoyllysine <=> Acetyl-CoA + Enzyme N6-(dihydrolipoyl)lysine. Acetyl-CoA + Enzyme N6-(dihydrolipoyl)lysine <=> CoA + [Dihydrolipoyllysine-residue acetyltransferase] S-acetyldihydrolipoyllysine (R02569, EC 2.3.1.12). Catalysed by pyruvate dehydrogenase E2 component (dihydrolipoyllysine-residue acetyltransferase): sucB (HLG82_05450).
Alternative to steps 1-3: Pyruvate => Acetyl-CoA. Pyruvate + CoA + NAD+ <=> Acetyl-CoA + CO2 + NADH + H+ (R00209, EC 1.2.1.104). Catalysed by pyruvate dehydrogenase E1 component: aceE; dihydrolipoyl dehydrogenase: lpdA; pyruvate dehydrogenase E2 component (dihydrolipoyllysine-residue acetyltransferase): sucB.
Step 4: Enzyme N6-(dihydrolipoyl)lysine <=> Enzyme N6-(lipoyl)lysine. Reaction R07618 (lpdA), as in step 6 of module M00009.

Further reactions:
Oxaloacetate => Phosphoenolpyruvate. GTP + Oxaloacetate <=> GDP + Phosphoenolpyruvate + CO2 (R00431, EC 4.1.1.32). Catalysed by phosphoenolpyruvate carboxykinase (GTP): HLG82_08600.
Oxaloacetate => Phosphoenolpyruvate. ITP + Oxaloacetate <=> IDP + Phosphoenolpyruvate + CO2 (R00726, EC 4.1.1.32). Catalysed by phosphoenolpyruvate carboxykinase (GTP): HLG82_08600.

Compounds on the reference map, across all species:
Pyruvate; Acetyl-CoA; 2-Oxoglutarate; Oxaloacetate; Succinate; Thiamin diphosphate; Phosphoenolpyruvate; Succinyl-CoA; Fumarate; (S)-Malate; Citrate; Isocitrate; cis-Aconitate; 2-(alpha-Hydroxyethyl)thiamine diphosphate; Oxalosuccinate; 3-Carboxy-1-hydroxypropyl-ThPP; Enzyme N6-(lipoyl)lysine; Enzyme N6-(dihydrolipoyl)lysine; [Dihydrolipoyllysine-residue succinyltransferase] S-succinyldihydrolipoyllysine; [Dihydrolipoyllysine-residue acetyltransferase] S-acetyldihydrolipoyllysine

Modules complete in this genome:
Citrate cycle, first carbon oxidation, oxaloacetate => 2-oxoglutarate (M00010)
Citrate cycle, second carbon oxidation, 2-oxoglutarate => oxaloacetate (M00011)
Citrate cycle (TCA cycle, Krebs cycle) (M00009)
Pyruvate oxidation, pyruvate => acetyl-CoA (M00307)

Related pathways:
Glycolysis / Gluconeogenesis; Ascorbate and aldarate metabolism; Fatty acid biosynthesis; Oxidative phosphorylation; Arginine biosynthesis; Alanine, aspartate and glutamate metabolism; Valine, leucine and isoleucine degradation; Tyrosine metabolism; D-Amino acid metabolism; Glyoxylate and dicarboxylate metabolism
